Carbohydrate-active enzymes of one genome, by CAZy family (locus or protein name [GenBank protein]).
Glycoside Hydrolases (GH) in 7 proteins; GlycosylTransferases (GT) in 15 proteins; Carbohydrate Esterases (CE) in 1 proteins; Carbohydrate-Binding Modules (CBM) in 3 proteins

GH3 (1): P7C85_04300 (NagZ) [WFE09544.1]
GH23+CBM50+CBM50 (1): P7C85_06485 [WFE09949.1]
GH31 (1): P7C85_06040 [WFE09866.1]
GH102 (1): P7C85_01050 [WFE10373.1]
GH103 (1): P7C85_02595 [WFE10655.1]
GHnc (2): P7C85_04145 [WFE09514.1]; P7C85_03935 (MltG) [WFE09473.1]
GT1 (1): P7C85_02950 [WFE10721.1]
GT4 (3): P7C85_01885 [WFE10523.1]; P7C85_01905 [WFE10527.1]; P7C85_01930 [WFE10532.1]
GT9 (2): P7C85_00260 (WaaC) [WFE10218.1]; P7C85_04095 [WFE09504.1]
GT19 (1): P7C85_03875 (LpxB) [WFE09461.1]
GT28 (1): P7C85_06100 (MurG) [WFE09878.1]
GT30 (1): P7C85_00265 [WFE10219.1]
GT51 (1): P7C85_07080 [WFE10061.1]
GT104 (1): P7C85_02910 (EarP) [WFE10713.1]
GT119 (2): P7C85_06105 (FtsW) [WFE09879.1]; P7C85_00785 (RodA) [WFE10321.1]
GT121 (1): P7C85_05785 [WFE09821.1]
GTnc (1): P7C85_03490 [WFE10822.1]
CE11 (1): P7C85_06070 (LpxC) [WFE09872.1]
CBM50 (2): P7C85_01485 (LysM) [WFE10452.1]; P7C85_04550 [WFE09592.1]

This is Taylorella equigenitalis BA-1688-2018.